CDP-diacylglycerol biosynthesis in Ulvibacterium marinum

Class: Phospholipid metabolism. Proteins placed by automatic annotation (unreviewed entries).

Sub-pathway: CDP-diacylglycerol from sn-glycerol 3-phosphate
Step 3 of 3: phosphatidate cytidylyltransferase (EC 2.7.7.41). Genes: D7Z94_19315 (A0A3B0BZ71)
  a 1,2-diacyl-sn-glycero-3-phosphate + CTP + H(+) = a CDP-1,2-diacyl-sn-glycerol + diphosphate [RHEA:16229]
